Organism: Vibrio mimicus. Proteins placed by automatic annotation (unreviewed entries).

Member: glycine hydroxymethyltransferase (EC 2.1.2.1). Genes: glyA (AL544_017950, A0A2J9V230), glyA (AL544_001855, A0A2J9VIX2)
  (6R)-5,10-methylene-5,6,7,8-tetrahydrofolate + glycine + H2O = (6S)-5,6,7,8-tetrahydrofolate + L-serine [RHEA:15481]
Member: methylenetetrahydrofolate reductase (NADH) (EC 1.5.1.54); methylenetetrahydrofolate reductase [NAD(P)H] (EC 1.5.1.20). Genes: metF (AL544_012470, A0A1D8S810)
  (6S)-5-methyl-5,6,7,8-tetrahydrofolate + NAD(+) = (6R)-5,10-methylene-5,6,7,8-tetrahydrofolate + NADH + H(+) [RHEA:19821]
Member: formate--tetrahydrofolate ligase (EC 6.3.4.3). Genes: fhs (AL544_004155, A0A2J9VJZ9)
  (6S)-5,6,7,8-tetrahydrofolate + formate + ATP = (6R)-10-formyltetrahydrofolate + ADP + phosphate [RHEA:20221]
Member: methylenetetrahydrofolate dehydrogenase (NADP(+)) (EC 1.5.1.5); methenyltetrahydrofolate cyclohydrolase (EC 3.5.4.9). Genes: folD (AL544_008790, A0A2J9UXB0)
  (6R)-5,10-methylene-5,6,7,8-tetrahydrofolate + NADP(+) = (6R)-5,10-methenyltetrahydrofolate + NADPH [RHEA:22812]
  (6R)-5,10-methenyltetrahydrofolate + H2O = (6R)-10-formyltetrahydrofolate + H(+) [RHEA:23700]

Pathway: tetrahydrofolate interconversion (one-carbon metabolism) in Vibrio mimicus.
